EMBL GEMs Williamwhitmania taraxaci A7P 90m: Energy Metabolism
Organism: Williamwhitmania taraxaci A7P 90m
7 reactions and 11 genes.
The model file names no subsystems; reactions are grouped by the subsystem or pathway that their identifiers have in BiGG, VMH, KEGG or MetaCyc, so a group may be only a fragment of its pathway.

- FADH2 + Menaquinone 8 -> FAD + Menaquinol 8 in the cytosol. Menaquinone:FAD oxidoreductase, encoded by WP_092435018.1 and WP_092440455.1 and WP_092440457.1.
- 2 Fe3+ [extracellular space] + Ubiquinol [cytosol] -> 2 Fe2+ [extracellular space] + 2 H+ [extracellular space] + Ubiquinone [cytosol]. Quinon:iron(III) oxidoreductase, no gene assigned.
- 2 Flavodoxin reduced + H+ + NADH + 2 NADP+ <-> 2 Flavodoxin semi oxidized + NAD+ + 2 NADPH in the cytosol. Flavodoxin : nadp reductase, no gene assigned.
- 3 H+ [cytosol] + NADH [cytosol] + Ubiquinone [cytosol] -> NAD+ [cytosol] + 2 H+ [extracellular space] + Ubiquinol [cytosol]. NADH dehydrogenase, encoded by WP_092439210.1 or WP_092439229.1 or WP_092439267.1.
- 3 H+ + NADH + Ferredoxin (reduced form 4:2) -> 2 H2 + NAD+ + Ferredoxin (oxidized form 4:2) in the cytosol. Ferredoxin NADH linked hydrogenase, encoded by (WP_092439229.1 and WP_092439231.1 and WP_092439233.1) or (WP_092439244.1 and WP_092439246.1 and WP_092439269.1).
- 2 H2 + NADP+ + Ferredoxin (oxidized form 4:2) <-> 3 H+ + NADPH + Ferredoxin (reduced form 4:2) in the cytosol. Ferredoxin NADPH linked hydrogenase, encoded by WP_092439229.1 and WP_092439231.1 and WP_092439233.1.
- FADH2 + 2 NAD+ + Ferredoxin (reduced form 4:2) <-> FAD + 2 NADH + Ferredoxin (oxidized form 4:2) in the cytosol. NAD:FAD oxidoreductase, encoded by WP_092440455.1 and WP_092440457.1.

Genes: WP_092435018.1, WP_092440455.1, WP_092440457.1, WP_092439229.1, WP_092439231.1, WP_092439233.1, WP_092439244.1, WP_092439246.1, WP_092439269.1, WP_092439210.1, WP_092439267.1